Organism: Juglans regia
Source: PlantRegMap
Method: promoter scan with the factor's binding motif, no further support

Genes with the motif in their promoter (1152):
WALNUT_00000008, WALNUT_00000037, WALNUT_00000062, WALNUT_00000066, WALNUT_00000071, WALNUT_00000137, WALNUT_00000139, WALNUT_00000140, WALNUT_00000145, WALNUT_00000170, WALNUT_00000173, WALNUT_00000196, WALNUT_00000236, WALNUT_00000258, WALNUT_00000311, WALNUT_00000326, WALNUT_00000335, WALNUT_00000443, WALNUT_00000450, WALNUT_00000468, WALNUT_00000499, WALNUT_00000527, WALNUT_00000592, WALNUT_00000633, WALNUT_00000669,
WALNUT_00000751, WALNUT_00000773, WALNUT_00000820, WALNUT_00000827, WALNUT_00000837, WALNUT_00000886, WALNUT_00000914, WALNUT_00000964, WALNUT_00000966, WALNUT_00000989, WALNUT_00000992, WALNUT_00001030, WALNUT_00001082, WALNUT_00001144, WALNUT_00001149, WALNUT_00001229, WALNUT_00001243, WALNUT_00001253, WALNUT_00001274, WALNUT_00001333, WALNUT_00001344, WALNUT_00001436, WALNUT_00001445, WALNUT_00001478, WALNUT_00001481,
WALNUT_00001489, WALNUT_00001510, WALNUT_00001534, WALNUT_00001540, WALNUT_00001565, WALNUT_00001620, WALNUT_00001631, WALNUT_00001639, WALNUT_00001720, WALNUT_00001741, WALNUT_00001748, WALNUT_00001769, WALNUT_00001819, WALNUT_00001835, WALNUT_00001860, WALNUT_00001941, WALNUT_00001942, WALNUT_00001963, WALNUT_00002015, WALNUT_00002036, WALNUT_00002041, WALNUT_00002128, WALNUT_00002134, WALNUT_00002173, WALNUT_00002185,
WALNUT_00002210, WALNUT_00002237, WALNUT_00002251, WALNUT_00002288, WALNUT_00002298, WALNUT_00002319, WALNUT_00002340, WALNUT_00002363, WALNUT_00002416, WALNUT_00002417, WALNUT_00002499, WALNUT_00002537, WALNUT_00002550, WALNUT_00002566, WALNUT_00002639, WALNUT_00002700, WALNUT_00002850, WALNUT_00002898, WALNUT_00002985, WALNUT_00003060, WALNUT_00003068, WALNUT_00003163, WALNUT_00003184, WALNUT_00003185, WALNUT_00003194,
WALNUT_00003195, WALNUT_00003197, WALNUT_00003232, WALNUT_00003261, WALNUT_00003279, WALNUT_00003293, WALNUT_00003298, WALNUT_00003309, WALNUT_00003325, WALNUT_00003326, WALNUT_00003411, WALNUT_00003416, WALNUT_00003484, WALNUT_00003516, WALNUT_00003527, WALNUT_00003611, WALNUT_00003613, WALNUT_00003749, WALNUT_00003769, WALNUT_00003771, WALNUT_00003779, WALNUT_00003782, WALNUT_00003862, WALNUT_00003883, WALNUT_00003888,
WALNUT_00003891, WALNUT_00003907, WALNUT_00003945, WALNUT_00003967, WALNUT_00003972, WALNUT_00003974, WALNUT_00004005, WALNUT_00004007, WALNUT_00004070, WALNUT_00004092, WALNUT_00004095, WALNUT_00004113, WALNUT_00004131, WALNUT_00004136, WALNUT_00004142, WALNUT_00004167, WALNUT_00004175, WALNUT_00004307, WALNUT_00004334, WALNUT_00004421, WALNUT_00004428, WALNUT_00004438, WALNUT_00004448, WALNUT_00004475, WALNUT_00004496,
WALNUT_00004528, WALNUT_00004529, WALNUT_00004568, WALNUT_00004573, WALNUT_00004579, WALNUT_00004581, WALNUT_00004602, WALNUT_00004616, WALNUT_00004648, WALNUT_00004663, WALNUT_00004676, WALNUT_00004680, WALNUT_00004711, WALNUT_00004715, WALNUT_00004746, WALNUT_00004784, WALNUT_00004785, WALNUT_00004787, WALNUT_00004788, WALNUT_00004790, WALNUT_00004818, WALNUT_00004829, WALNUT_00004846, WALNUT_00004855, WALNUT_00004872,
WALNUT_00004879, WALNUT_00004919, WALNUT_00004948, WALNUT_00004958, WALNUT_00004962, WALNUT_00004965, WALNUT_00004979, WALNUT_00005021, WALNUT_00005065, WALNUT_00005073, WALNUT_00005074, WALNUT_00005082, WALNUT_00005094, WALNUT_00005095, WALNUT_00005107, WALNUT_00005187, WALNUT_00005189, WALNUT_00005313, WALNUT_00005339, WALNUT_00005450, WALNUT_00005500, WALNUT_00005525, WALNUT_00005532, WALNUT_00005534, WALNUT_00005537,
WALNUT_00005540, WALNUT_00005564, WALNUT_00005567, WALNUT_00005578, WALNUT_00005599, WALNUT_00005605, WALNUT_00005622, WALNUT_00005724, WALNUT_00005739, WALNUT_00005755, WALNUT_00005767, WALNUT_00005781, WALNUT_00005783, WALNUT_00005792, WALNUT_00005805, WALNUT_00005823, WALNUT_00005827, WALNUT_00005849, WALNUT_00005857, WALNUT_00005865, WALNUT_00005873, WALNUT_00005919, WALNUT_00005920, WALNUT_00005943, WALNUT_00005965,
WALNUT_00005966, WALNUT_00005987, WALNUT_00006040, WALNUT_00006167, WALNUT_00006194, WALNUT_00006229, WALNUT_00006247, WALNUT_00006259, WALNUT_00006260, WALNUT_00006297, WALNUT_00006301, WALNUT_00006309, WALNUT_00006345, WALNUT_00006371, WALNUT_00006399, WALNUT_00006411, WALNUT_00006414, WALNUT_00006450, WALNUT_00006477, WALNUT_00006516, WALNUT_00006607, WALNUT_00006619, WALNUT_00006631, WALNUT_00006644, WALNUT_00006655,
WALNUT_00006669, WALNUT_00006690, WALNUT_00006694, WALNUT_00006701, WALNUT_00006715, WALNUT_00006784, WALNUT_00006785, WALNUT_00006812, WALNUT_00006845, WALNUT_00006855, WALNUT_00006861, WALNUT_00006960, WALNUT_00007011, WALNUT_00007034, WALNUT_00007047, WALNUT_00007056, WALNUT_00007123, WALNUT_00007152, WALNUT_00007153, WALNUT_00007171, WALNUT_00007174, WALNUT_00007194, WALNUT_00007198, WALNUT_00007207, WALNUT_00007225,
WALNUT_00007236, WALNUT_00007241, WALNUT_00007283, WALNUT_00007353, WALNUT_00007354, WALNUT_00007359, WALNUT_00007378, WALNUT_00007401, WALNUT_00007418, WALNUT_00007439, WALNUT_00007462, WALNUT_00007497, WALNUT_00007544, WALNUT_00007586, WALNUT_00007590, WALNUT_00007596, WALNUT_00007597, WALNUT_00007685, WALNUT_00007701, WALNUT_00007735, WALNUT_00007815, WALNUT_00007816, WALNUT_00007831, WALNUT_00007832, WALNUT_00007888,
WALNUT_00007896, WALNUT_00007904, WALNUT_00007937, WALNUT_00007963, WALNUT_00007984, WALNUT_00007990, WALNUT_00008021, WALNUT_00008042, WALNUT_00008063, WALNUT_00008188, WALNUT_00008218, WALNUT_00008233, WALNUT_00008311, WALNUT_00008317, WALNUT_00008341, WALNUT_00008367, WALNUT_00008379, WALNUT_00008413, WALNUT_00008466, WALNUT_00008491, WALNUT_00008516, WALNUT_00008518, WALNUT_00008588, WALNUT_00008650, WALNUT_00008652,
WALNUT_00008666, WALNUT_00008681, WALNUT_00008693, WALNUT_00008732, WALNUT_00008758, WALNUT_00008786, WALNUT_00008840, WALNUT_00008874, WALNUT_00008889, WALNUT_00008904, WALNUT_00008938, WALNUT_00008958, WALNUT_00008970, WALNUT_00008992, WALNUT_00009035, WALNUT_00009210, WALNUT_00009224, WALNUT_00009261, WALNUT_00009326, WALNUT_00009381, WALNUT_00009393, WALNUT_00009428, WALNUT_00009463, WALNUT_00009466, WALNUT_00009468,
WALNUT_00009478, WALNUT_00009541, WALNUT_00009563, WALNUT_00009564, WALNUT_00009566, WALNUT_00009572, WALNUT_00009594, WALNUT_00009624, WALNUT_00009638, WALNUT_00009650, WALNUT_00009665, WALNUT_00009679, WALNUT_00009689, WALNUT_00009694, WALNUT_00009710, WALNUT_00009714, WALNUT_00009845, WALNUT_00009848, WALNUT_00009851, WALNUT_00009920, WALNUT_00009942, WALNUT_00009957, WALNUT_00009983, WALNUT_00010103, WALNUT_00010123,
WALNUT_00010134, WALNUT_00010141, WALNUT_00010185, WALNUT_00010194, WALNUT_00010251, WALNUT_00010257, WALNUT_00010259, WALNUT_00010265, WALNUT_00010271, WALNUT_00010276, WALNUT_00010318, WALNUT_00010320, WALNUT_00010332, WALNUT_00010338, WALNUT_00010341, WALNUT_00010441, WALNUT_00010455, WALNUT_00010456, WALNUT_00010502, WALNUT_00010552, WALNUT_00010621, WALNUT_00010644, WALNUT_00010648, WALNUT_00010671, WALNUT_00010674,
WALNUT_00010738, WALNUT_00010754, WALNUT_00010799, WALNUT_00010806, WALNUT_00010841, WALNUT_00010851, WALNUT_00010855, WALNUT_00010857, WALNUT_00010873, WALNUT_00010879, WALNUT_00010882, WALNUT_00010889, WALNUT_00010909, WALNUT_00010929, WALNUT_00010934, WALNUT_00010939, WALNUT_00010945, WALNUT_00010962, WALNUT_00010985, WALNUT_00011012, WALNUT_00011059, WALNUT_00011068, WALNUT_00011070, WALNUT_00011105, WALNUT_00011116,
WALNUT_00011143, WALNUT_00011151, WALNUT_00011152, WALNUT_00011157, WALNUT_00011193, WALNUT_00011255, WALNUT_00011256, WALNUT_00011266, WALNUT_00011293, WALNUT_00011298, WALNUT_00011303, WALNUT_00011344, WALNUT_00011374, WALNUT_00011407, WALNUT_00011447, WALNUT_00011458, WALNUT_00011486, WALNUT_00011567, WALNUT_00011571, WALNUT_00011582, WALNUT_00011617, WALNUT_00011629, WALNUT_00011662, WALNUT_00011671, WALNUT_00011689,
WALNUT_00011742, WALNUT_00011755, WALNUT_00011758, WALNUT_00011767, WALNUT_00011788, WALNUT_00011789, WALNUT_00011792, WALNUT_00011812, WALNUT_00011843, WALNUT_00011894, WALNUT_00011920, WALNUT_00011928, WALNUT_00011934, WALNUT_00011967, WALNUT_00011993, WALNUT_00011995, WALNUT_00012000, WALNUT_00012007, WALNUT_00012030, WALNUT_00012087, WALNUT_00012124, WALNUT_00012136, WALNUT_00012189, WALNUT_00012195, WALNUT_00012209,
WALNUT_00012218, WALNUT_00012278, WALNUT_00012338, WALNUT_00012339, WALNUT_00012351, WALNUT_00012394, WALNUT_00012499, WALNUT_00012510, WALNUT_00012567, WALNUT_00012571, WALNUT_00012580, WALNUT_00012595, WALNUT_00012596, WALNUT_00012653, WALNUT_00012671, WALNUT_00012678, WALNUT_00012696, WALNUT_00012708, WALNUT_00012713, WALNUT_00012716, WALNUT_00012725, WALNUT_00012748, WALNUT_00012787, WALNUT_00012851, WALNUT_00012855,
WALNUT_00012856, WALNUT_00012857, WALNUT_00012914, WALNUT_00012939, WALNUT_00013039, WALNUT_00013055, WALNUT_00013189, WALNUT_00013197, WALNUT_00013208, WALNUT_00013217, WALNUT_00013254, WALNUT_00013271, WALNUT_00013285, WALNUT_00013303, WALNUT_00013319, WALNUT_00013359, WALNUT_00013372, WALNUT_00013394, WALNUT_00013396, WALNUT_00013459, WALNUT_00013485, WALNUT_00013500, WALNUT_00013591, WALNUT_00013592, WALNUT_00013600,
WALNUT_00013660, WALNUT_00013661, WALNUT_00013664, WALNUT_00013743, WALNUT_00013783, WALNUT_00013826, WALNUT_00013860, WALNUT_00013861, WALNUT_00013865, WALNUT_00013883, WALNUT_00013892, WALNUT_00013936, WALNUT_00013952, WALNUT_00013972, WALNUT_00014003, WALNUT_00014021, WALNUT_00014050, WALNUT_00014149, WALNUT_00014209, WALNUT_00014220, WALNUT_00014266, WALNUT_00014358, WALNUT_00014417, WALNUT_00014437, WALNUT_00014453,
WALNUT_00014468, WALNUT_00014497, WALNUT_00014508, WALNUT_00014510, WALNUT_00014530, WALNUT_00014539, WALNUT_00014541, WALNUT_00014544, WALNUT_00014555, WALNUT_00014595, WALNUT_00014660, WALNUT_00014692, WALNUT_00014713, WALNUT_00014714, WALNUT_00014759, WALNUT_00014801, WALNUT_00014809, WALNUT_00014861, WALNUT_00014926, WALNUT_00014972, WALNUT_00015009, WALNUT_00015036, WALNUT_00015085, WALNUT_00015110, WALNUT_00015111,
WALNUT_00015158, WALNUT_00015174, WALNUT_00015244, WALNUT_00015248, WALNUT_00015278, WALNUT_00015286, WALNUT_00015311, WALNUT_00015313, WALNUT_00015341, WALNUT_00015357, WALNUT_00015380, WALNUT_00015403, WALNUT_00015415, WALNUT_00015446, WALNUT_00015466, WALNUT_00015488, WALNUT_00015491, WALNUT_00015503, WALNUT_00015534, WALNUT_00015537, WALNUT_00015545, WALNUT_00015568, WALNUT_00015570, WALNUT_00015571, WALNUT_00015626,
WALNUT_00015648, WALNUT_00015668, WALNUT_00015722, WALNUT_00015779, WALNUT_00015814, WALNUT_00015821, WALNUT_00015856, WALNUT_00015857, WALNUT_00015904, WALNUT_00015947, WALNUT_00015954, WALNUT_00016021, WALNUT_00016027, WALNUT_00016030, WALNUT_00016046, WALNUT_00016233, WALNUT_00016277, WALNUT_00016281, WALNUT_00016283, WALNUT_00016318, WALNUT_00016329, WALNUT_00016337, WALNUT_00016352, WALNUT_00016427, WALNUT_00016434,
WALNUT_00016475, WALNUT_00016497, WALNUT_00016503, WALNUT_00016524, WALNUT_00016533, WALNUT_00016560, WALNUT_00016596, WALNUT_00016618, WALNUT_00016622, WALNUT_00016655, WALNUT_00016693, WALNUT_00016697, WALNUT_00016703, WALNUT_00016709, WALNUT_00016746, WALNUT_00016770, WALNUT_00016789, WALNUT_00016844, WALNUT_00016883, WALNUT_00016885, WALNUT_00016900, WALNUT_00016904, WALNUT_00016948, WALNUT_00016951, WALNUT_00016992,
WALNUT_00017000, WALNUT_00017015, WALNUT_00017052, WALNUT_00017112, WALNUT_00017165, WALNUT_00017175, WALNUT_00017177, WALNUT_00017187, WALNUT_00017219, WALNUT_00017276, WALNUT_00017277, WALNUT_00017280, WALNUT_00017300, WALNUT_00017315, WALNUT_00017374, WALNUT_00017456, WALNUT_00017496, WALNUT_00017517, WALNUT_00017524, WALNUT_00017537, WALNUT_00017538, WALNUT_00017542, WALNUT_00017567, WALNUT_00017568, WALNUT_00017598,
WALNUT_00017718, WALNUT_00017751, WALNUT_00017756, WALNUT_00017775, WALNUT_00017776, WALNUT_00017788, WALNUT_00017828, WALNUT_00017829, WALNUT_00017840, WALNUT_00017869, WALNUT_00017913, WALNUT_00017924, WALNUT_00017926, WALNUT_00017967, WALNUT_00017971, WALNUT_00017984, WALNUT_00017992, WALNUT_00017999, WALNUT_00018037, WALNUT_00018046, WALNUT_00018066, WALNUT_00018081, WALNUT_00018093, WALNUT_00018098, WALNUT_00018145,
WALNUT_00018165, WALNUT_00018226, WALNUT_00018246, WALNUT_00018369, WALNUT_00018373, WALNUT_00018404, WALNUT_00018424, WALNUT_00018468, WALNUT_00018489, WALNUT_00018496, WALNUT_00018653, WALNUT_00018731, WALNUT_00018733, WALNUT_00018822, WALNUT_00018825, WALNUT_00018830, WALNUT_00018839, WALNUT_00018871, WALNUT_00018895, WALNUT_00018909, WALNUT_00018923, WALNUT_00018932, WALNUT_00018938, WALNUT_00018949, WALNUT_00018950,
WALNUT_00018979, WALNUT_00018988, WALNUT_00019004, WALNUT_00019021, WALNUT_00019030, WALNUT_00019042, WALNUT_00019067, WALNUT_00019085, WALNUT_00019140, WALNUT_00019191, WALNUT_00019212, WALNUT_00019236, WALNUT_00019259, WALNUT_00019336, WALNUT_00019363, WALNUT_00019376, WALNUT_00019410, WALNUT_00019416, WALNUT_00019422, WALNUT_00019480, WALNUT_00019515, WALNUT_00019523, WALNUT_00019564, WALNUT_00019571, WALNUT_00019602,
WALNUT_00019634, WALNUT_00019683, WALNUT_00019688, WALNUT_00019703, WALNUT_00019734, WALNUT_00019826, WALNUT_00019841, WALNUT_00019850, WALNUT_00019877, WALNUT_00019946, WALNUT_00019961, WALNUT_00019992, WALNUT_00020001, WALNUT_00020002, WALNUT_00020004, WALNUT_00020052, WALNUT_00020071, WALNUT_00020080, WALNUT_00020139, WALNUT_00020152, WALNUT_00020156, WALNUT_00020160, WALNUT_00020163, WALNUT_00020170, WALNUT_00020204,
WALNUT_00020212, WALNUT_00020226, WALNUT_00020260, WALNUT_00020282, WALNUT_00020307, WALNUT_00020334, WALNUT_00020354, WALNUT_00020404, WALNUT_00020442, WALNUT_00020462, WALNUT_00020478, WALNUT_00020504, WALNUT_00020543, WALNUT_00020552, WALNUT_00020564, WALNUT_00020570, WALNUT_00020571, WALNUT_00020622, WALNUT_00020642, WALNUT_00020663, WALNUT_00020697, WALNUT_00020716, WALNUT_00020742, WALNUT_00020836, WALNUT_00020875,
WALNUT_00020881, WALNUT_00020930, WALNUT_00020950, WALNUT_00020974, WALNUT_00021024, WALNUT_00021027, WALNUT_00021039, WALNUT_00021064, WALNUT_00021131, WALNUT_00021159, WALNUT_00021276, WALNUT_00021286, WALNUT_00021378, WALNUT_00021379, WALNUT_00021408, WALNUT_00021477, WALNUT_00021493, WALNUT_00021494, WALNUT_00021505, WALNUT_00021507, WALNUT_00021613, WALNUT_00021636, WALNUT_00021661, WALNUT_00021669, WALNUT_00021711,
WALNUT_00021747, WALNUT_00021775, WALNUT_00021786, WALNUT_00021847, WALNUT_00021866, WALNUT_00021899, WALNUT_00021920, WALNUT_00021949, WALNUT_00021953, WALNUT_00021955, WALNUT_00021978, WALNUT_00021993, WALNUT_00022013, WALNUT_00022060, WALNUT_00022070, WALNUT_00022086, WALNUT_00022103, WALNUT_00022143, WALNUT_00022180, WALNUT_00022185, WALNUT_00022216, WALNUT_00022253, WALNUT_00022261, WALNUT_00022276, WALNUT_00022279,
WALNUT_00022296, WALNUT_00022300, WALNUT_00022311, WALNUT_00022327, WALNUT_00022331, WALNUT_00022343, WALNUT_00022382, WALNUT_00022392, WALNUT_00022455, WALNUT_00022460, WALNUT_00022469, WALNUT_00022539, WALNUT_00022625, WALNUT_00022647, WALNUT_00022681, WALNUT_00022727, WALNUT_00022774, WALNUT_00022793, WALNUT_00022824, WALNUT_00022832, WALNUT_00022843, WALNUT_00022861, WALNUT_00022867, WALNUT_00022884, WALNUT_00022938,
WALNUT_00022977, WALNUT_00023022, WALNUT_00023062, WALNUT_00023068, WALNUT_00023095, WALNUT_00023096, WALNUT_00023119, WALNUT_00023158, WALNUT_00023161, WALNUT_00023201, WALNUT_00023216, WALNUT_00023292, WALNUT_00023335, WALNUT_00023353, WALNUT_00023386, WALNUT_00023413, WALNUT_00023428, WALNUT_00023531, WALNUT_00023578, WALNUT_00023615, WALNUT_00023632, WALNUT_00023649, WALNUT_00023700, WALNUT_00023769, WALNUT_00023777,
WALNUT_00023785, WALNUT_00023790, WALNUT_00023799, WALNUT_00023805, WALNUT_00023806, WALNUT_00023846, WALNUT_00023860, WALNUT_00023867, WALNUT_00023909, WALNUT_00023987, WALNUT_00024001, WALNUT_00024031, WALNUT_00024109, WALNUT_00024171, WALNUT_00024179, WALNUT_00024299, WALNUT_00024360, WALNUT_00024370, WALNUT_00024394, WALNUT_00024409, WALNUT_00024461, WALNUT_00024481, WALNUT_00024485, WALNUT_00024486, WALNUT_00024495,
WALNUT_00024516, WALNUT_00024525, WALNUT_00024538, WALNUT_00024581, WALNUT_00024590, WALNUT_00024591, WALNUT_00024740, WALNUT_00024764, WALNUT_00024840, WALNUT_00024844, WALNUT_00024845, WALNUT_00024860, WALNUT_00024870, WALNUT_00024895, WALNUT_00024975, WALNUT_00024980, WALNUT_00025001, WALNUT_00025004, WALNUT_00025022, WALNUT_00025040, WALNUT_00025068, WALNUT_00025089, WALNUT_00025134, WALNUT_00025138, WALNUT_00025139,
WALNUT_00025159, WALNUT_00025172, WALNUT_00025222, WALNUT_00025225, WALNUT_00025256, WALNUT_00025263, WALNUT_00025268, WALNUT_00025336, WALNUT_00025363, WALNUT_00025386, WALNUT_00025456, WALNUT_00025475, WALNUT_00025482, WALNUT_00025515, WALNUT_00025534, WALNUT_00025555, WALNUT_00025610, WALNUT_00025623, WALNUT_00025633, WALNUT_00025662, WALNUT_00025711, WALNUT_00025734, WALNUT_00025738, WALNUT_00025752, WALNUT_00025776,
WALNUT_00025802, WALNUT_00025852, WALNUT_00025855, WALNUT_00025869, WALNUT_00025900, WALNUT_00025905, WALNUT_00025932, WALNUT_00025954, WALNUT_00025976, WALNUT_00026022, WALNUT_00026041, WALNUT_00026042, WALNUT_00026070, WALNUT_00026087, WALNUT_00026090, WALNUT_00026097, WALNUT_00026098, WALNUT_00026104, WALNUT_00026105, WALNUT_00026110, WALNUT_00026121, WALNUT_00026198, WALNUT_00026213, WALNUT_00026229, WALNUT_00026286,
WALNUT_00026290, WALNUT_00026305, WALNUT_00026332, WALNUT_00026368, WALNUT_00026565, WALNUT_00026653, WALNUT_00026668, WALNUT_00026686, WALNUT_00026745, WALNUT_00026774, WALNUT_00026775, WALNUT_00026794, WALNUT_00026804, WALNUT_00026806, WALNUT_00026810, WALNUT_00026813, WALNUT_00026835, WALNUT_00026839, WALNUT_00026859, WALNUT_00026866, WALNUT_00026905, WALNUT_00026911, WALNUT_00026942, WALNUT_00026974, WALNUT_00027147,
WALNUT_00027201, WALNUT_00027313, WALNUT_00027336, WALNUT_00027351, WALNUT_00027355, WALNUT_00027402, WALNUT_00027421, WALNUT_00027424, WALNUT_00027442, WALNUT_00027460, WALNUT_00027528, WALNUT_00027595, WALNUT_00027618, WALNUT_00027679, WALNUT_00027680, WALNUT_00027686, WALNUT_00027705, WALNUT_00027728, WALNUT_00027777, WALNUT_00027787, WALNUT_00027807, WALNUT_00027828, WALNUT_00027897, WALNUT_00027913, WALNUT_00027914,
WALNUT_00027936, WALNUT_00027965, WALNUT_00027980, WALNUT_00028016, WALNUT_00028065, WALNUT_00028074, WALNUT_00028184, WALNUT_00028236, WALNUT_00028357, WALNUT_00028377, WALNUT_00028414, WALNUT_00028436, WALNUT_00028452, WALNUT_00028477, WALNUT_00028494, WALNUT_00028549, WALNUT_00028571, WALNUT_00028608, WALNUT_00028660, WALNUT_00028765, WALNUT_00028817, WALNUT_00028844, WALNUT_00028874, WALNUT_00028934, WALNUT_00028944,
WALNUT_00028996, WALNUT_00029013, WALNUT_00029017, WALNUT_00029023, WALNUT_00029043, WALNUT_00029077, WALNUT_00029106, WALNUT_00029134, WALNUT_00029195, WALNUT_00029232, WALNUT_00029287, WALNUT_00029288, WALNUT_00029377, WALNUT_00029384, WALNUT_00029386, WALNUT_00029391, WALNUT_00029416, WALNUT_00029465, WALNUT_00029503, WALNUT_00029543, WALNUT_00029561, WALNUT_00029579, WALNUT_00029695, WALNUT_00029813, WALNUT_00029838,
WALNUT_00029888, WALNUT_00029893, WALNUT_00029951, WALNUT_00030052, WALNUT_00030059, WALNUT_00030153, WALNUT_00030162, WALNUT_00030167, WALNUT_00030191, WALNUT_00030192, WALNUT_00030330, WALNUT_00030343, WALNUT_00030362, WALNUT_00030418, WALNUT_00030483, WALNUT_00030491, WALNUT_00030607, WALNUT_00030655, WALNUT_00030658, WALNUT_00030735, WALNUT_00030797, WALNUT_00030817, WALNUT_00030869, WALNUT_00030938, WALNUT_00030947,
WALNUT_00030970, WALNUT_00030976, WALNUT_00031156, WALNUT_00031196, WALNUT_00031305, WALNUT_00031458, WALNUT_00031464, WALNUT_00031497, WALNUT_00031507, WALNUT_00031651, WALNUT_00031699, WALNUT_00031707, WALNUT_00031727, WALNUT_00031811, WALNUT_00031847, WALNUT_00031895, WALNUT_00031909, WALNUT_00031937, WALNUT_00032113, WALNUT_00032114, WALNUT_00032162, WALNUT_00032175, WALNUT_00032215, WALNUT_00032237, WALNUT_00032240,
WALNUT_00032265, WALNUT_00032276

Regulon: WALNUT_00017402 targets
